# Predicted complex EVI5-HOXC5-LY6G5B
Organism: Homo sapiens
Complex Portal accession: CPX-17885

Components:
EVI5 (Ecotropic viral integration site 5 protein homolog, UniProt O60447)
HOXC5 (Homeobox protein Hox-C5, UniProt Q00444)
LY6G5B (Lymphocyte antigen 6 complex locus protein G5b, UniProt Q8NDX9)

hu.MAP: huMAP3_05428.1
Evidence: machine learning method evidence used in automatic assertion (ECO:0008004)